Pathway: Valine, leucine and isoleucine degradation - Gottschalkia acidurici
KEGG pathway cad00280
Organism: Gottschalkia acidurici (Prokaryotes > Bacteria > other Bacillota > Gottschalkia)
Genes are placed on KEGG's reference pathway by orthology. The organism may not use every step.
Class: Metabolism > Amino acid metabolism

[Reactions]
* L-Leucine <=> 4-Methyl-2-oxopentanoate. L-Leucine + 2-Oxoglutarate <=> 4-Methyl-2-oxopentanoate + L-Glutamate (R01090, EC 2.6.1.42). Catalysed by branched-chain amino acid aminotransferase: Curi_c05890, ilvE (Curi_c26700).
* Enzyme N6-(dihydrolipoyl)lysine => Enzyme N6-(lipoyl)lysine. Enzyme N6-(dihydrolipoyl)lysine + NAD+ <=> Enzyme N6-(lipoyl)lysine + NADH + H+ (R07618, EC 1.8.1.4). Catalysed by dihydrolipoyl dehydrogenase: lpd (Curi_c09790).
* (S)-Methylmalonate semialdehyde => Methylmalonate. (S)-Methylmalonate semialdehyde + NAD+ + H2O <=> Methylmalonate + NADH + H+ (R03869, EC 1.2.1.3). Catalysed by aldehyde dehydrogenase (NAD+): alkH (Curi_c27520).
* L-Valine <=> 3-Methyl-2-oxobutanoic acid. L-Valine + 2-Oxoglutarate <=> 3-Methyl-2-oxobutanoic acid + L-Glutamate (R01214, EC 2.6.1.42). Catalysed by branched-chain amino acid aminotransferase: Curi_c05890, ilvE.
* L-Isoleucine <=> (S)-3-Methyl-2-oxopentanoic acid. L-Isoleucine + 2-Oxoglutarate <=> (S)-3-Methyl-2-oxopentanoic acid + L-Glutamate (R02199, EC 2.6.1.42). Catalysed by branched-chain amino acid aminotransferase: Curi_c05890, ilvE.
